L-proline degradation into L-glutamate in Streptosporangium canum

Class: Amino-acid degradation. Proteins placed by automatic annotation (unreviewed entries).

Sub-pathway: L-glutamate from L-proline
Step 1 of 2: proline dehydrogenase (EC 1.5.5.2). Genes: SAMN05216275_10651 (A0A1I3MYE6)
  L-proline + a quinone = (S)-1-pyrroline-5-carboxylate + a quinol + H(+) [RHEA:23784]
Step 2 of 2: L-glutamate gamma-semialdehyde dehydrogenase (EC 1.2.1.88). Genes: SAMN05216275_10652 (A0A1I3MYF6)
  L-glutamate 5-semialdehyde + NAD(+) + H2O = L-glutamate + NADH + 2 H(+) [RHEA:30235]
